A KEGG organism pathway
Organism: Aerococcus sp. Group 1 (Prokaryotes > Bacteria > Bacilli > Aerococcus)
Derived from the reference map by orthology, which does not show that the pathway is active here.
Only part of this genome's gene assignments is listed here.

## Reactions
* UDP-glucose => UDP-glucuronate. UDP-glucose + H2O + 2 NAD+ <=> UDP-glucuronate + 2 NADH + 2 H+ (R00286, EC 1.1.1.22). Catalysed by UDPglucose 6-dehydrogenase: HMPREF9243_0874.
* beta-D-Glucuronoside => D-Glucuronate. H2O + beta-D-Glucuronoside <=> D-Glucuronate + Alcohol (R01478, EC 3.2.1.31). Catalysed by beta-glucuronidase: HMPREF9243_1778.
* Ascorbate => L-Ascorbate 6-phosphate. Protein N(pi)-phospho-L-histidine + Ascorbate <=> Protein histidine + L-Ascorbate 6-phosphate (R07671, EC 2.7.1.194). Catalysed by ascorbate PTS system EIIA or EIIAB component: HMPREF9243_0886; ascorbate PTS system EIIB component: HMPREF9243_0262, HMPREF9243_0887.
* L-Xylulose 5-phosphate => L-Ribulose 5-phosphate. L-Ribulose 5-phosphate <=> L-Xylulose 5-phosphate (R03244, EC 5.1.3.22). Catalysed by L-ribulose-5-phosphate 3-epimerase: HMPREF9243_0271.
* D-Glucuronolactone <=> D-Glucarate. D-Glucuronolactone + NAD+ + 2 H2O <=> D-Glucarate + NADH + H+ (R02957, EC 1.2.1.3). Catalysed by aldehyde dehydrogenase (NAD+): HMPREF9243_1132, HMPREF9243_1816.
* 2,5-Dioxopentanoate <=> 2-Oxoglutarate. 2,5-Dioxopentanoate + NADP+ + H2O <=> 2-Oxoglutarate + NADPH + H+ (R00264, EC 1.2.1.3). Catalysed by aldehyde dehydrogenase (NAD+): HMPREF9243_1132, HMPREF9243_1816.

This pathway is Ascorbate and aldarate metabolism - Aerococcus sp. Group 1.
KEGG pathway aur00053
Class: Metabolism > Carbohydrate metabolism
